DNA IR-double strand breaks and cellular response via ATM (part 2 of 3)
Rattus norvegicus pathway, WikiPathways WP3959
This pathway was inferred from Homo sapiens pathway WP3959.gpml (WP3959_r141129) with a 94.0% conversion rate.
Classified as: disease of cellular proliferation; altered double-strand DNA repair pathway; altered programmed cell death pathway; pathway pertinent to DNA replication and repair, cell cycle, maintenance of genomic integrity, RNA and protein biosynthesis

- Yazdi PT et al. (2002) SMC1 is a downstream effector in the ATM/NBS1 branch of the human S-phase checkpoint. Genes Dev. PMID 11877377
- DiTullio RA Jr et al. (2002) 53BP1 functions in an ATM-dependent checkpoint pathway that is constitutively activated in human cancer. Nat Cell Biol. PMID 12447382
- Wang AT et al. (2015) A Dominant Mutation in Human RAD51 Reveals Its Function in DNA Interstrand Crosslink Repair Independent of Homologous Recombination. Mol Cell. PMID 26253028
- Lin, WC et al. (2001) Selective induction of E2F1 in response to DNA damage, mediated by ATM-dependent phosphorylation. Genes Dev. PMID 11459832
- Harris SL et al. (2005) The p53 pathway: positive and negative feedback loops. Oncogene. PMID 15838523
- Nakanishi K et al. (2005) Human Fanconi anemia monoubiquitination pathway promotes homologous DNA repair. Proc Natl Acad Sci U S A. PMID 15650050
- Post S et al. (2001) Phosphorylation of serines 635 and 645 of human Rad17 is cell cycle regulated and is required for G(1)/S checkpoint activation in response to DNA damage. Proc Natl Acad Sci U S A. PMID 11687627
- Hussain S et al. (2004) Direct interaction of FANCD2 with BRCA2 in DNA damage response pathways. Hum Mol Genet. PMID 15115758
- Noll A et al. (2006) The mitotic phosphatase cdc25C at the Golgi apparatus. Biochem Biophys Res Commun. PMID 17097061
- Oltvai ZN et al. (1993) Bcl-2 heterodimerizes in vivo with a conserved homolog, Bax, that accelerates programmed cell death. Cell. PMID 8358790
- Srivastava N et al. (2009) Role of H2AX in DNA damage response and human cancers. Mutat Res. PMID 18804552
- Bolderson E et al. (2010) Phosphorylation of Exo1 modulates homologous recombination repair of DNA double-strand breaks. Nucleic Acid Res. PMID 20019063
- Chen MJ et al. (2001) ATM-dependent phosphorylation of human Rad9 is required for ionizing radiation-induced checkpoint activation. J Biol Chem. PMID 11278446
- Hartley KO et al. (1995) DNA-dependent protein kinase catalytic subunit: a relative of phosphatidylinositol 3-kinase and the ataxia telangiectasia gene product. Cell. PMID 7671312
- Smits VA et al. (2006) Rapid PIKK-dependent release of Chk1 from chromatin promotes the DNA-damage checkpoint response. Curr Biol. PMID 16360315
- Wolff S et al. (1988) Human lymphocytes exposed to low doses of ionizing radiations become refractory to high doses of radiation as well as to chemical mutagens that induce double-strand breaks in DNA. Int J Radiat Biol Relat Stud Phys Chem Med. PMID 3257477
- Ayrault O et al. (2004) Human Arf tumor suppressor specifically interacts with chromatin containing the promoter of rRNA genes. Oncogene. PMID 15361825
- Vorechovský I et al. (1996) The ATM gene and susceptibility to breast cancer: analysis of 38 breast tumors reveals no evidence for mutation. Cancer Res. PMID 8665503
- Canman CE et al. (1998) Activation of the ATM kinase by ionizing radiation and phosphorylation of p53. Science. PMID 9733515
- Esposti MD (2002) The roles of Bid. Apoptosis. PMID 12207176
- Ding C et al. (2011) Quantitative analysis of cohesin complex stoichiometry and SMC3 modification-dependent protein interactions. J Proteome Res. PMID 21699228
- Ward IM et al. (2003) Accumulation of checkpoint protein 53BP1 at DNA breaks involves its binding to phosphorylated histone H2AX. J Biol Chem. PMID 12697768
- Singh N et al. (2012) Molecular basis for the association of microcephalin (MCPH1) protein with the cell division cycle protein 27 (Cdc27) subunit of the anaphase-promoting complex. JBC. PMID 22139841
- Brown AL et al. (1999) A human Cds1-related kinase that functions downstream of ATM protein in the cellular response to DNA damage. Proc Natl Acad Sci USA. PMID 10097108
- Bushell M et al. (2000) Changes in integrity and association of eukaryotic protein synthesis initiation factors during apoptosis. Eur J Biochem. PMID 10672017
- Kiefer MC et al. (1995) Modulation of apoptosis by the widely distributed Bcl-2 homologue Bak. Nature. PMID 7715731
- Doil C et al. (2009) RNF168 binds and amplifies ubiquitin conjugates on damaged chromosomes to allow accumulation of repair proteins. Cell. PMID 19203579
- Kaneko H et al. (1997) BLM (the causative gene of Bloom syndrome) protein translocation into the nucleus by a nuclear localization signal. Biochem Biophys Res Commun. PMID 9388480
- Hammarsten O et al. (1998) DNA-dependent protein kinase: DNA binding and activation in the absence of Ku. Proc Natl Acad Sci USA. PMID 9435225
- Matsuoka S et al. (1998) Linkage of ATM to cell cycle regulation by the Chk2 protein kinase. Science. PMID 9836640
- Tong D et al. (2003) Rad52 gene mutations in breast/ovarian cancer families and sporadic ovarian carcinoma patients. Oncol Rep. PMID 12883740
- Chen D et al. (2005) ARF-BP1/Mule is a critical mediator of the ARF tumor suppressor. Cell. PMID 15989956
- Van der Schans GP et al. (1983) DNA strand break and rejoining in cultured human fibroblasts exposed to fast neutrons or gamma rays. Int J Radiat Biol Relat Stud Phys Chem Med. PMID 6602790
- Dickey JS et al. (2009) H2AX: functional roles and potential applications. Chromosoma. PMID 19707781
- Mladenov E et al. (2011) Induction and repair of DNA double strand breaks: the increasing spectrum of non-homologous end joining pathways. Mutat Res. PMID 21329706
- Morgan MA et al. (2015) Molecular Pathways: Overcoming Radiation Resistance by Targeting DNA Damage Response Pathways. Clin Cancer Res. PMID 26133775
- Kastan MB et al. (2000) The many substrates and functions of ATM. Nat Rev Mol Cell Biol. PMID 11252893
- Hahnfeldt P et al. (1992) Evolution of DNA damage in irradiated cells. J Math Biol. PMID 1578192
- Oluwagbemiga LA et al. (2012) Seventeen years after BRCA1: what is the BRCA mutation status of the breast cancer patients in Africa? - a systematic review. Springerplus. PMID 23519070
- Khosravi R et al. (1999) Rapid ATM-dependent phosphorylation of MDM2 precedes p53 accumulation in response to DNA damage. Proc Natl Acad Sci USA. PMID 10611322
- Taleei R et al. . PMID 25813721
- Rappold I et al. (2001) Tumor suppressor p53 binding protein 1 (53BP1) is involved in DNA damage-signaling pathways. J Cell Biol. PMID 11331310
- Ohashi A et al. (2005) Fanconi anemia complementation group D2 (FANCD2) functions independently of BRCA2- and RAD51-associated homologous recombination in response to DNA damage. J Biol Chem. PMID 15671039
- Bouligand J et al. (2010) Familial glucocorticoid receptor haploinsufficiency by non-sense mediated mRNA decay, adrenal hyperplasia and apparent mineralocorticoid excess. PLoS One. PMID 21042587
- Stolz A et al. (2010) The CHK2-BRCA1 tumour suppressor pathway ensures chromosomal stability in human somatic cells. Mat Cell Biol. PMID 20364141
- Ryu MJ et al. (2006) Direct interaction between cohesin complex and DNA replication machinery. Biochem Biophys Res Commun. PMID 16438930
- Pichierri P et al. (2004) The DNA crosslink-induced S-phase checkpoint depends on ATR-CHK1 and ATR-NBS1-FANCD2 pathways. EMBO J. PMID 14988723
- Tanaka T et al. (2007) Cytometry of ATM activation and histone H2AX phosphorylation to estimate extent of DNA damage induced by exogenous agents. Cytometry A. PMID 17622968
- Erzgräber G et al. (1992) DNA structures and radiation injury. Adv Space Res. PMID 11537053
- Renshaw SA et al. (2004) Three novel Bid proteins generated by alternative splicing of the human Bid gene. J Biol Chem. PMID 14583606
- Hao Y et al. (2008) Tumor suppressor LATS1 is a negative regulator of oncogene YAP. J Biol Chem. PMID 18158288
- Zou H et al. (1997) Apaf-1, a human protein homologous to C. elegans CED-4, participates in cytochrome c-dependent activation of caspase-3. Cell. PMID 9267021
- Finn K et al. (2012) Eukaryotic DNA damage checkpoint activation in response to double-strand breaks. Cell Mol Life Sci. PMID 22083606
- Kitao H et al. (2002) Regulation of ionizing radiation-induced Rad52 nuclear foci formation by c-Abl-mediated phosphorylation. J Biol Chem. PMID 12379650
- Stucki M et al. (2006) gammaH2AX and MDC1: anchoring the DNA-damage-response machinery to broken chromosomes. DNA Repair (Amst). PMID 16531125
- Koida N et al. (2008) Inhibitory role of Plk1 in the regulation of p73-dependent apoptosis through physical interaction and phosphorylation. J Biol Chem. PMID 18174154
- Gregson HC et al. (2002) Localization of human SMC1 protein at kinetochores. Chromosome Res. PMID 12199140
- Wu X et al. (1994) p53 and E2F-1 cooperate to mediate apoptosis. Proc Natl Acad Sci USA. PMID 8170954
- Brown KD et al. (1997) The ataxia-telangiectasia gene product, a constitutively expressed nuclear protein that is not up-regulated following genome damage. Proc Natl Acad Sci USA. PMID 9050866
- Mailand N et al. (2007) RNF8 ubiquitylates histones at DNA double-strand breaks and promotes assembly of repair proteins. Cell. PMID 18001824
- Bartek J et al. (2003) Chk1 and Chk2 kinases in checkpoint control and cancer. Cancer Cell. PMID 12781359
- Sun Y et al. (2006) Nuclear exclusion of separase prevents cohesin cleavage in interphase cells. Cell Cycle. PMID 17102637
- Genschel J et al. (2003) Mechanism of 5'-directed excision in human mismatch repair. Mol Cell. PMID 14636568
- Yuan J et al. (2010) Focus on histone variant H2AX: to be or not to be. FEBS Lett. PMID 20493860
- Squatrito M et al. (2006) Tip60 in DNA damage response and growth control: many tricks in one HAT. Trends Cell Biol. PMID 16904321
- Seelan RS et al. (2002) The human p73 promoter: characterization and identification of functional E2F binding sites. Neoplasia. PMID 11988839
- Kito K et al. (1999) Identification of novel isoforms of human RAD52. Biochim Biophys Acta. PMID 10673031
- Lee JH et al. (2007) Stabilization and activation of p53 induced by Cdk5 contributes to neuronal cell death. J Cell Sci. PMID 17591690
- Calzone L et al. (2008) A comprehensive modular map of molecular interactions in RB/E2F pathway. Mol Syst Biol. PMID 18319725
- Mu JJ et al. (2007) A proteomic analysis of ataxia telangiectasia-mutated (ATM)/ATM-Rad3-related (ATR) substrates identifies the ubiquitin-proteasome system as a regulator for DNA damage checkpoints. J Biol Chem. PMID 17478428
- Tian B et al. (2009) Phosphorylation of ATM by Cdk5 mediates DNA damage signalling and regulates neuronal death. Nat Cell Biol. PMID 19151707
- Zhang X et al. (2004) Artemis is a phosphorylation target of ATM and ATR and is involved in the G2/M DNA damage checkpoint response. Mol Cell Biol. PMID 15456891
- Matallanas D et al. (2007) RASSF1A elicits apoptosis through an MST2 pathway directing proapoptotic transcription by the p73 tumor suppressor protein. Mol Cell. PMID 17889669
- Yang X et al. (2004) LATS1 tumour suppressor affects cytokinesis by inhibiting LIMK1. Nat Cell Biol. PMID 15220930
- Nicholson DW et al. (1995) Identification and inhibition of the ICE/CED-3 protease necessary for mammalian apoptosis. Nature. PMID 7596430
- Bahassi EM et al. (2008) The checkpoint kinases Chk1 and Chk2 regulate the functional associations between hBRCA2 and Rad51 in response to DNA damage. Oncogene. PMID 18317453
- Kline MP et al. (1997) Repression of the heat shock factor 1 transcriptional activation domain is modulated by constitutive phosphorylation. Mol Cell Biol. PMID 9121459
- Kao J et al. (2006) gamma-H2AX as a therapeutic target for improving the efficacy of radiation therapy. Curr Cancer Drug Targets. PMID 16712457
- Hadian K et al. (2011) Signals from the nucleus: activation of NF-kappaB by cytosolic ATM in the DNA damage response. Sci Signal. PMID 21245467
- Oh HJ et al. (2006) Role of the tumor suppressor RASSF1A in Mst1-mediated apoptosis. Cancer Res. PMID 16510573
- Liu J et al. (2009) Transcriptional dysregulation in NIPBL and cohesin mutant human cells. PLoS Biol. PMID 19468298
- Suzuki H et al. (2005) The ARF tumor suppressor inhibits BCL6-mediated transcriptional repression. Biochem Biophys Res Commun. PMID 15567177
- Thompson LH (2012) Recognition, signaling, and repair of DNA double-strand breaks produced by ionizing radiation in mammalian cells: the molecular choreography. Mutat Res. PMID 22743550
- Mittl PR et al. (1997) Structure of recombinant human CPP32 in complex with the tetrapeptide acetyl-Asp-Val-Ala-Asp fluoromethyl ketone. J Biol Chem. PMID 9045680
- Kwak Y et al. (2013) Cyclin-dependent kinase 5 (Cdk5) regulates the function of CLOCK protein by direct phosphorylation. J Biol Chem. PMID 24235147
- Bradley MO (1981) Double-strand breaks in DNA caused by repair of damage due to ultraviolet light. J Supramol Struct Cell Biochem. PMID 6273595
- Sidi S et al. (2008) Chk1 suppresses a caspase-2 apoptotic response to DNA damage that bypasses p53, Bcl-2, and caspase-3. Cell. PMID 18510930
- Musio A et al. (2005) SMC1 involvement in fragile site expression. Hum Mol Genet. PMID 15640246
- Wang B et al. (2002) 53BP1, a mediator of the DNA damage checkpoint. Science. PMID 12364621
- Stokes MP et al. (2007) Profiling of UV-induced ATM/ATR signaling pathways. Proc Natl Acad Sci U S A. PMID 18077418
- Mochan TA et al. (2003) 53BP1 and NFBD1/MDC1-Nbs1 function in parallel interacting pathways activating ataxia-telangiectasia mutated (ATM) in response to DNA damage. Cancer Res. PMID 14695167
- Wechsler T et al. (2004) DNA-PKcs function regulated specifically by protein phosphatase 5. Proc Natl Acad Sci USA. PMID 14734805
- Lu PY et al. (2009) NuA4 and SWR1-C: two chromatin-modifying complexes with overlapping functions and components. Biochem Cell Biol. PMID 19898529
- Chen Y et al. (2004) Chk1 in the DNA damage response: conserved roles from yeasts to mammals. DNA Repair (Amst). PMID 15279789
- Kurumizaka H et al. (1999) Human Rad51 amino acid residues required for Rad52 binding. J Mol Biol. PMID 10448035
- Yan Q et al. (2013) BAL1 and its partner E3 ligase, BBAP, link Poly(ADP-ribose) activation, ubiquitylation, and double-strand DNA repair independent of ATM, MDC1, and RNF8. Mol Cell Biol. PMID 23230272
- Honda M et al. (2011) Tyrosine phosphorylation enhances RAD52-mediated annealing by modulating its DNA binding. EMBO J. PMID 21804533
- Shi Y (2002) Mechanisms of caspase activation and inhibition during apoptosis. Mol Cell. PMID 11931755
- Deng L et al. (2000) Activation of the IkappaB kinase complex by TRAF6 requires a dimeric ubiquitin-conjugating enzyme complex and a unique polyubiquitin chain. Cell. PMID 11057907
- Lee Bi BI et al. (2002) Molecular interactions of human Exo1 with DNA. Nucleic Acid Res. PMID 11842105
- Krum SA et al. (2010) BRCA1 Forms a Functional Complex with γ-H2AX as a Late Response to Genotoxic Stress. J Nucleic Acids. PMID 20936109
- Huang X et al. (2005) DNA damage-induced mitotic catastrophe is mediated by the Chk1-dependent mitotic exit DNA damage checkpoint. Proc Natl Acad Sci U S A. PMID 15650047
- Taniguchi T et al. (2002) S-phase-specific interaction of the Fanconi anemia protein, FANCD2, with BRCA1 and RAD51. Blood. PMID 12239151
- Holmberg CI et al. (2001) Phosphorylation of serine 230 promotes inducible transcriptional activity of heat shock factor 1. EMBO J. PMID 11447121
- Bidou L et al. (2012) Sense from nonsense: therapies for premature stop codon diseases. Trends Mol Med. PMID 23083810
- Bratton SB et al. (2001) Caspase-3 cleaves Apaf-1 into an approximately 30 kDa fragment that associates with an inappropriately oligomerized and biologically inactive approximately 1.4 MDa apoptosome complex. Cell Death Differ. PMID 11550094
- Roots R et al. (1989) The influence of radiation quality on the formation of DNA breaks. Adv Space Res. PMID 11537315
- Harvey JS (1999) Requirement of ATM-dependent phosphorylation of brca1 in the DNA damage response to double-strand breaks. Science. PMID 1055055
- Ahn J et al. (2004) The Chk2 protein kinase. DNA Repair (Amst). PMID 15279791
- Goldberg M et al. (2003) MDC1 is required for the intra-S-phase DNA damage checkpoint. Nature. PMID 12607003
- Inoue K et al. (2016) Aberrant splicing of the DMP1-ARF-MDM2-p53 pathway in cancer. Int J Cancer. PMID 26802432
- Tanaka H et al. (2005) DNA damage-induced phosphorylation of the human telomere-associated protein TRF2. Proc Natl Acad Sci U S A. PMID 16223874
- Riches LC et al. (2008) Early events in the mammalian response to DNA double-strand breaks. Mutagenesis. PMID 18644834
- Lalioti V et al. (2010) Cdk5, the multifunctional surveyor. Cell Cycle. PMID 20061803
- Bhoumik A et al. (2005) ATM-dependent phosphorylation of ATF2 is required for the DNA damage response. Mol Cell. PMID 15916964
- Ma Y et al. (2005) The Artemis:DNA-PKcs endonuclease cleaves DNA loops, flaps, and gaps. DNA Repair (Amst). PMID 15936993
- Tsao CC et al. (2004) Interaction between human MCM7 and Rad17 proteins is required for replication checkpoint signaling. EMBO J. PMID 15538388
- Kamer I et al. (2005) Proapoptotic BID is an ATM effector in the DNA-damage response. Cell. PMID 16122426
- Woods WG et al. (1982) Normal repair of gamma radiation-induced single-strand and double-strand DNA breaks in retinoblastoma fibroblasts. Biochim Biophys Acta. PMID 7115720
- Ou YH et al. (2005) p53 C-terminal phosphorylation by CHK1 and CHK2 participates in the regulation of DNA-damage-induced C-terminal acetylation. Mol Biol Cell. PMID 15659650
- Bhoumik A et al. (2007) ATF2 on the double - activating transcription factor and DNA damage response protein. Pigment Cell Res. PMID 17935492
- Poinsignon C et al. (2004) Phosphorylation of Artemis following irradiation-induced DNA damage. Eur J Immunol. PMID 15468306
- Ho GP et al. (2006) Phosphorylation of FANCD2 on two novel sites is required for mitomycin C resistance. Mol Cell Biol. PMID 16943440
- Colicelli, J (2010) ABL tyrosine kinases: evolution of function, regulation, and specificity. Sci Signal. PMID 20841568
- Wang H et al. (2009) Human RIF1 encodes an anti-apoptotic factor required for DNA repair. Carcinogenesis. PMID 19483192
- Rasio D et al. (1995) Genomic organization of the ATM locus involved in ataxia-telangiectasia. Cancer Res. PMID 8521392
- Gavathiotis E et al. (2008) BAX activation is initiated at a novel interaction site. Nature. PMID 18948948
- Kharbanda S et al. . PMID 9109492
- Karayan L et al. (2001) Human ARF protein interacts with topoisomerase I and stimulates its activity. Oncogene. PMID 11314011
- Xiao Z et al. (2003) Chk1 mediates S and G2 arrests through Cdc25A degradation in response to DNA-damaging agents. J Biol Chem. PMID 12676925
- Gilmore-Hebert M et al. (2010) Interactions of ErbB4 and Kap1 connect the growth factor and DNA damage response pathways. Mol Cancer Res. PMID 20858735
- Kitagawa M et al. (1995) Phosphorylation of E2F-1 by cyclin A-cdk2. Oncogene. PMID 7838523
- Ruiz de Almodóvar JM et al. (1994) Dose-rate effect for DNA damage induced by ionizing radiation in human tumor cells. Radiat Res. PMID 8146338
- Freie BW et al. (2004) A role for the Fanconi anemia C protein in maintaining the DNA damage-induced G2 checkpoint. J Biol Chem. PMID 15377654
- Khanna KK et al. (1993) Ionizing radiation and UV induction of p53 protein by different pathways in ataxia-telangiectasia cells. Oncogene. PMID 8247533
- Blasina A et al. . PMID 9889122
- Moshous D et al. (2001) Artemis, a novel DNA double-strand break repair/V(D)J recombination protein, is mutated in human severe combined immune deficiency. Cell. PMID 11336668
- Du Y et al. (2009) Streamline proteomic approach for characterizing protein-protein interaction network in a RAD52 protein complex. J Proteome Res. PMID 19338310
- Montes de Oca R et al. (2005) Regulated interaction of the Fanconi anemia protein, FANCD2, with chromatin. Blood. PMID 15454491
- Terret ME et al. (2009) Cohesin acetylation speeds the replication fork. Nature. PMID 19907496
- Gross A (2006) BID as a double agent in cell life and death. Cell Cycle. PMID 16582605
- Langland G et al. (2002) The BLM helicase is necessary for normal DNA double-strand break repair. Cancer Res. PMID 12019152
- Xu M et al. (1994) Cyclin A/CDK2 binds directly to E2F-1 and inhibits the DNA-binding activity of E2F-1/DP-1 by phosphorylation. Mol Cel Biol. PMID 7969176
- Malladi S et al. (2009) The Apaf-1*procaspase-9 apoptosome complex functions as a proteolytic-based molecular timer. EMBO J. PMID 19494828
- Doyon Y et al. (2004) The highly conserved and multifunctional NuA4 HAT complex. Curr Opin Genet Dev. PMID 15196461
- Strausfeld U et al. (1994) Activation of p34cdc2 protein kinase by microinjection of human cdc25C into mammalian cells. Requirement for prior phosphorylation of cdc25C by p34cdc2 on sites phosphorylated at mitosis. J Biol Chem. PMID 8119945
- Sapountzi V et al. (2006) Cellular functions of TIP60. Int J Biochem Cell Biol. PMID 16698308
- Sedukhina A et al. (2012) [BRCA1 and DNA damage response]. Seikagaku. PMID 22991823
- Banin S et al. (1998) nhanced phosphorylation of p53 by ATM in response to DNA damage. Science. PMID 9733514
- Kerr JF et al. (1972) Apoptosis: a basic biological phenomenon with wide-ranging implications in tissue kinetics. Br J Cancer. PMID 4561027
- Lavin MF et al. (2015) ATM-Dependent Phosphorylation of All Three Members of the MRN Complex: From Sensor to Adaptor. Biomolecules. PMID 26512707
- Lee JH et al. (2013) Ataxia telangiectasia-mutated (ATM) kinase activity is regulated by ATP-driven conformational changes in the Mre11/Rad50/Nbs1 (MRN) complex. J Biol Chem. PMID 23525106
- Graves PR et al. (2000) The Chk1 protein kinase and the Cdc25C regulatory pathways are targets of the anticancer agent UCN-01. J Biol Chem. PMID 10681541
- Chen G et al. (1996) The product of the ATM gene is a 370-kDa nuclear phosphoprotein. J Biol Chem. PMID 8969240
- Chen MS et al. (2003) Chk1 kinase negatively regulates mitotic function of Cdc25A phosphatase through 14-3-3 binding. Mol Cell Biol. PMID 14559997
- Gatei M et al. (2001) Ataxia telangiectasia mutated (ATM) kinase and ATM and Rad3 related kinase mediate phosphorylation of Brca1 at distinct and overlapping sites. In vivo assessment using phospho-specific antibodies. J Biol Chem. PMID 11278964
- de Lange T (2005) Shelterin: the protein complex that shapes and safeguards human telomeres. Genes Dev. PMID 16166375
- Vasileva A et al. (2013) The DNA damage checkpoint protein RAD9A is essential for male meiosis in the mouse. J Cell Sci. PMID 23788429
- Kagawa W et al. (2002) Crystal structure of the homologous-pairing domain from the human Rad52 recombinase in the undecameric form. Mol Cell. PMID 12191481
- Greer Card DA et al. (2010) Rad9A is required for G2 decatenation checkpoint and to prevent endoreduplication in response to topoisomerase II inhibition. J Biol Chem. PMID 20305300
- Jowsey P et al. (2007) Characterisation of the sites of DNA damage-induced 53BP1 phosphorylation catalysed by ATM and ATR. DNA Repair(Amst). PMID 17553757
- Wong RW et al. (2008) Cohesin subunit SMC1 associates with mitotic microtubules at the spindle pole. Proc Natl Acad Sci USA. PMID 18832153
- Lou Z et al. (2004) MDC1 regulates DNA-PK autophosphorylation in response to DNA damage. J Biol Chem. PMID 15377652
- Chini CC et al. (2003) Human claspin is required for replication checkpoint control. J Biol Chem. PMID 12766152
- Guo Y et al. (2001) Evidence for a mechanism of repression of heat shock factor 1 transcriptional activity by a multichaperone complex. J Biol Chem. PMID 11583998
- Li X et al. (2007) Role for KAP1 serine 824 phosphorylation and sumoylation/desumoylation switch in regulating KAP1-mediated transcriptional repression. J Biol Chem. PMID 17942393
- Vignard J et al. . PMID 23849169
- Peuscher MH et al. (2011) DNA-damage response and repair activities at uncapped telomeres depend on RNF8. Nat Cell Biol. PMID 21857671
- Bessho T et al. (2000) Human DNA damage checkpoint protein hRAD9 is a 3' to 5' exonuclease. J Biol Chem. PMID 10713044
- LeMotte PK et al. (1984) DNA damage induced in human diploid cells by decay of incorporated radionuclides. Cancer Res. PMID 6704953
- Matsuoka S et al. (2000) Ataxia telangiectasia-mutated phosphorylates Chk2 in vivo and in vitro. Proc Natl Acad Sci USA. PMID 10973490
- Deardorff MA et al. (2007) Mutations in cohesin complex members SMC3 and SMC1A cause a mild variant of cornelia de Lange syndrome with predominant mental retardation. Am J Hum Genet. PMID 17273969
- Buheitel J et al. (2013) Prophase pathway-dependent removal of cohesin from human chromosomes requires opening of the Smc3-Scc1 gate. EMBO J. PMID 23361318
- Yuan ZM et al. (1997) Regulation of DNA damage-induced apoptosis by the c-Abl tyrosine kinase. Proc Natl Acad Sci USA. PMID 9037071
- Cooper WN et al. (2009) RASSF2 associates with and stabilizes the proapoptotic kinase MST2. Oncogene. PMID 19525978
- Savitsky K et al. (1995) The complete sequence of the coding region of the ATM gene reveals similarity to cell cycle regulators in different species. Hum Mol Genet. PMID 8589678
- Lykke-Andersen J et al. (2000) Human Upf proteins target an mRNA for nonsense-mediated decay when bound downstream of a termination codon. Cell. PMID 11163187
- Garcia-Higuera I et al. (2001) Interaction of the Fanconi anemia proteins and BRCA1 in a common pathway. Mol Cell. PMID 11239454